A KEGG organism pathway
Organism: Mucilaginibacter ginsenosidivorax (Prokaryotes > Bacteria > Bacteroidota > Mucilaginibacter)
Derived from the reference map by orthology, which does not show that the pathway is active here.

Reaction sequence 1
1) Chorismate => Anthranilate. Chorismate + Ammonia <=> Anthranilate + Pyruvate + H2O (R00985, EC 4.1.3.27). Catalysed by anthranilate synthase component I: FSB76_12150; anthranilate synthase component II: FSB76_12155. Alternatively: Chorismate + L-Glutamine <=> Anthranilate + Pyruvate + L-Glutamate (R00986, EC 4.1.3.27). Catalysed by anthranilate synthase component I: FSB76_12150; anthranilate synthase component II: FSB76_12155.
2) Anthranilate <=> N-(5-Phospho-D-ribosyl)anthranilate. N-(5-Phospho-D-ribosyl)anthranilate + Diphosphate <=> Anthranilate + 5-Phospho-alpha-D-ribose 1-diphosphate (R01073, EC 2.4.2.18). Catalysed by anthranilate phosphoribosyltransferase: trpD (FSB76_26715).
3) N-(5-Phospho-D-ribosyl)anthranilate <=> 1-(2-Carboxyphenylamino)-1-deoxy-D-ribulose 5-phosphate (R03509, EC 5.3.1.24). Catalysed by phosphoribosylanthranilate isomerase: FSB76_26720.
4) 1-(2-Carboxyphenylamino)-1-deoxy-D-ribulose 5-phosphate <=> Indoleglycerol phosphate. 1-(2-Carboxyphenylamino)-1-deoxy-D-ribulose 5-phosphate <=> Indoleglycerol phosphate + CO2 + H2O (R03508, EC 4.1.1.48). Catalysed by indole-3-glycerol phosphate synthase: trpC (FSB76_12160).
5) Indoleglycerol phosphate <=> L-Tryptophan. L-Serine + Indoleglycerol phosphate <=> L-Tryptophan + D-Glyceraldehyde 3-phosphate + H2O (R02722, EC 4.2.1.20). Catalysed by tryptophan synthase alpha chain: FSB76_26730; tryptophan synthase beta chain: trpB (FSB76_26725).

Reaction sequence 2 (genes listed for only part of it)
1) Phosphoenolpyruvate + D-Erythrose 4-phosphate => 2-Dehydro-3-deoxy-D-arabino-heptonate 7-phosphate. Reaction R01826. No gene is listed for this step.
2) 2-Dehydro-3-deoxy-D-arabino-heptonate 7-phosphate => 3-Dehydroquinate. 2-Dehydro-3-deoxy-D-arabino-heptonate 7-phosphate <=> 3-Dehydroquinate + Orthophosphate (R03083, EC 4.2.3.4). Catalysed by 3-dehydroquinate synthase: aroB (FSB76_29785).
3) 3-Dehydroquinate <=> 3-Dehydroshikimate. 3-Dehydroquinate <=> 3-Dehydroshikimate + H2O (R03084, EC 4.2.1.10). Catalysed by 3-dehydroquinate dehydratase II: aroQ (FSB76_31570).
4) 3-Dehydroshikimate <=> Shikimate. Reaction R02413. No gene is listed for this step.
5) Shikimate => Shikimate 3-phosphate. ATP + Shikimate <=> ADP + Shikimate 3-phosphate (R02412, EC 2.7.1.71). Catalysed by shikimate kinase: FSB76_11245.
6) Shikimate 3-phosphate <=> 5-O-(1-Carboxyvinyl)-3-phosphoshikimate. Phosphoenolpyruvate + Shikimate 3-phosphate <=> Orthophosphate + 5-O-(1-Carboxyvinyl)-3-phosphoshikimate (R03460, EC 2.5.1.19). Catalysed by 3-phosphoshikimate 1-carboxyvinyltransferase: aroA (FSB76_29760).
7) 5-O-(1-Carboxyvinyl)-3-phosphoshikimate => Chorismate. 5-O-(1-Carboxyvinyl)-3-phosphoshikimate <=> Chorismate + Orthophosphate (R01714, EC 4.2.3.5). Catalysed by chorismate synthase: aroC (FSB76_29755).

Reaction sequence 3
1) Chorismate <=> Prephenate (R01715, EC 5.4.99.5). Catalysed by chorismate mutase: FSB76_08350; chorismate mutase: FSB76_29765.
2) Prephenate => Phenylpyruvate. Prephenate <=> Phenylpyruvate + H2O + CO2 (R01373, EC 4.2.1.51). Catalysed by prephenate dehydratase: FSB76_29770.
3) Phenylpyruvate <=> L-Phenylalanine. L-Phenylalanine + 2-Oxoglutarate <=> Phenylpyruvate + L-Glutamate (R00694, EC 2.6.1.1, 2.6.1.9). Catalysed by aspartate aminotransferase: FSB76_00685, FSB76_11845, FSB76_21485; histidinol-phosphate aminotransferase: FSB76_25795, hisC (FSB76_28920).

Reaction sequence 4
1) Chorismate <=> Prephenate. Reaction R01715 (FSB76_08350, FSB76_29765), as in step 1 of reaction sequence 3.
2) Prephenate <=> 3-(4-Hydroxyphenyl)pyruvate. Prephenate + NADP+ <=> 3-(4-Hydroxyphenyl)pyruvate + CO2 + NADPH + H+ (R01730, EC 1.3.1.13). Catalysed by prephenate dehydrogenase (NADP+): FSB76_07250.
3) 3-(4-Hydroxyphenyl)pyruvate <=> L-Tyrosine. L-Tyrosine + 2-Oxoglutarate <=> 3-(4-Hydroxyphenyl)pyruvate + L-Glutamate (R00734, EC 2.6.1.1, 2.6.1.9). Catalysed by aspartate aminotransferase: FSB76_00685, FSB76_11845, FSB76_21485; histidinol-phosphate aminotransferase: FSB76_25795, hisC.

Further reactions
  L-Arogenate => L-Phenylalanine. L-Arogenate <=> L-Phenylalanine + H2O + CO2 (R00691, EC 4.2.1.51). Catalysed by prephenate dehydratase: FSB76_29770.
  Indoleglycerol phosphate <=> Indole. Indoleglycerol phosphate <=> Indole + D-Glyceraldehyde 3-phosphate (R02340, EC 4.2.1.20). Catalysed by tryptophan synthase alpha chain: FSB76_26730; tryptophan synthase beta chain: trpB.
  Indole => L-Tryptophan. L-Serine + Indole <=> L-Tryptophan + H2O (R00674, EC 4.2.1.20). Catalysed by tryptophan synthase alpha chain: FSB76_26730; tryptophan synthase beta chain: trpB.
  L-Phenylalanine => L-Tyrosine. Tetrahydrobiopterin + L-Phenylalanine + Oxygen <=> Dihydrobiopterin + L-Tyrosine + H2O (R01795, EC 1.14.16.1). Catalysed by phenylalanine-4-hydroxylase: FSB76_21845.

Name of this pathway: Phenylalanine, tyrosine and tryptophan biosynthesis - Mucilaginibacter ginsenosidivorax
KEGG pathway mgk00400
Class: Metabolism > Amino acid metabolism

Modules complete in this genome
  Tryptophan biosynthesis, chorismate => tryptophan (M00023)
